Tetrahydrofolate biosynthesis in Virgibacillus chiguensis

Class: Cofactor biosynthesis. Proteins placed by automatic annotation (unreviewed entries).

Sub-pathway: 2-amino-4-hydroxy-6-hydroxymethyl-7,8-dihydropteridine diphosphate from 7,8-dihydroneopterin triphosphate
Step 3 of 4: dihydroneopterin aldolase (EC 4.1.2.25). Genes: SAMN05421807_1155 (A0A1M5W5N2)
  7,8-dihydroneopterin = 6-hydroxymethyl-7,8-dihydropterin + glycolaldehyde [RHEA:10540]
Step 4 of 4: 2-amino-4-hydroxy-6-hydroxymethyldihydropteridine diphosphokinase (EC 2.7.6.3). Genes: SAMN05421807_1154 (A0A1M5W618)
  6-hydroxymethyl-7,8-dihydropterin + ATP = (7,8-dihydropterin-6-yl)methyl diphosphate + AMP + H(+) [RHEA:11412]

Sub-pathway: 7,8-dihydrofolate from 2-amino-4-hydroxy-6-hydroxymethyl-7,8-dihydropteridine diphosphate and 4-aminobenzoate
Step 1 of 2: dihydropteroate synthase (EC 2.5.1.15). Genes: SAMN05421807_1156 (A0A1M5W635)
  (7,8-dihydropterin-6-yl)methyl diphosphate + 4-aminobenzoate = 7,8-dihydropteroate + diphosphate [RHEA:19949]

Sub-pathway: 5,6,7,8-tetrahydrofolate from 7,8-dihydrofolate
Step 1 of 1: dihydrofolate reductase (EC 1.5.1.3). Genes: SAMN05421807_10175 (A0A1M5LDJ0)
  (6S)-5,6,7,8-tetrahydrofolate + NADP(+) = 7,8-dihydrofolate + NADPH + H(+) [RHEA:15009]
